Selenocompound metabolism - Escherichia ruysiae
KEGG pathway eruy00450
Organism: Escherichia ruysiae (Prokaryotes > Bacteria > Enterobacteria > Escherichia)
Projected from a reference pathway through KEGG orthologs, so not all of it need apply to this organism.
Class: Metabolism > Metabolism of other amino acids

[Reactions]
L-Selenocysteine => L-Alanine + Hydrogen selenide. L-Selenocysteine + Reduced acceptor <=> Hydrogen selenide + L-Alanine + Acceptor (R03599, EC 4.4.1.16). Catalysed by cysteine desulfurase / selenocysteine lyase: sufS (OSH18_03130).
Hydrogen selenide => Selenophosphoric acid. ATP + Hydrogen selenide + H2O <=> AMP + Selenophosphoric acid + Orthophosphate (R03595, EC 2.7.9.3). Catalysed by selenide, water dikinase: selD (OSH18_03540).
L-Seryl-tRNA(Sec) + Selenophosphoric acid => L-Selenocysteinyl-tRNA(Sec). L-Seryl-tRNA(Sec) + Selenophosphoric acid <=> L-Selenocysteinyl-tRNA(Sec) + Orthophosphate (R08219, EC 2.9.1.1). Catalysed by L-seryl-tRNA(Ser) seleniumtransferase: selA (OSH18_13775).
Selenate => Adenylyl selenate. ATP + Selenate <=> Diphosphate + Adenylyl selenate (R04929, EC 2.7.7.4). Catalysed by sulfate adenylyltransferase subunit 1: cysN (OSH18_17905); sulfate adenylyltransferase subunit 2: cysD (OSH18_17900).
L-Selenocysteine => L-Selenocystathionine. O-Phosphorylhomoserine + L-Selenocysteine <=> L-Selenocystathionine + Orthophosphate (R04944, EC 2.5.1.48). Catalysed by cystathionine gamma-synthase: metB (OSH18_14020).
L-Selenocystathionine => Selenohomocysteine. L-Selenocystathionine + H2O <=> Selenohomocysteine + Ammonia + Pyruvate (R04941, EC 4.4.1.13). Catalysed by cysteine-S-conjugate beta-lyase: metC (OSH18_16535); cysteine-S-conjugate beta-lyase: malY (OSH18_02825).
Selenohomocysteine => L-Selenomethionine. Selenohomocysteine + 5-Methyltetrahydropteroyltri-L-glutamate <=> L-Selenomethionine + Tetrahydropteroyltri-L-glutamate (R09365, EC 2.1.1.13, 2.1.1.14). Catalysed by 5-methyltetrahydrofolate--homocysteine methyltransferase: metH (OSH18_14425); 5-methyltetrahydropteroyltriglutamate--homocysteine methyltransferase: metE (OSH18_12475).
L-Selenomethionine => Selenomethionyl-tRNA(Met). ATP + L-Selenomethionine + tRNA(Met) <=> AMP + Diphosphate + Selenomethionyl-tRNA(Met) (R04773, EC 6.1.1.10). Catalysed by methionyl-tRNA synthetase: metG (OSH18_20705).
L-Selenocysteine => L-Selenocystathionine. O-Succinyl-L-homoserine + L-Selenocysteine <=> L-Selenocystathionine + Succinate (R04946, EC 2.5.1.48). Catalysed by cystathionine gamma-synthase: metB.
Selenate => Selenite. Selenite + H2O + Ferricytochrome c <=> Selenate + Ferrocytochrome c (R07229, EC 1.97.1.9). Catalysed by putative selenate reductase: ygfK (OSH18_17425); putative selenate reductase molybdopterin-binding subunit: OSH18_17410; putative selenate reductase FAD-binding subunit: ygfM (OSH18_17415).
Selenite => Hydrogen selenide. Hydrogen selenide + 3 NADP+ + 3 H2O <=> Selenite + 3 NADPH + 5 H+ (R03596, EC 1.8.1.9). Catalysed by thioredoxin reductase (NADPH): trxB (OSH18_05210).
Methylselenic acid => Methaneselenol. 2 NADPH + 2 H+ + Methylselenic acid <=> 2 NADP+ + 2 H2O + Methaneselenol (R09372, EC 1.8.1.9). Catalysed by thioredoxin reductase (NADPH): trxB.

[Compounds on the reference map, across all species]
Protein; L-Alanine; Hydrogen selenide; Dimethyl selenide; Selenophosphoric acid; L-Selenomethionine; Selenomethionyl-tRNA(Met); Selenite; Adenylyl selenate; L-Selenocysteine; Se-Methyl-L-selenocysteine; Se-Methylselenomethionine; gamma-Glutamyl-Se-methylselenocysteine; Selenate; Selenohomocysteine; L-Selenocystathionine; Methaneselenol; L-Seryl-tRNA(Sec); L-Selenocysteinyl-tRNA(Sec); O-Phosphoseryl-tRNA(Sec); Selenodiglutathione; Glutathioselenol; Trimethylselenonium; 1-Methylseleno-N-acetyl-D-galactosamine; Methylselenic acid; Methylselenopyruvate; Methylselenocysteine Se-oxide
